A KEGG organism pathway
Organism: Symphalangus syndactylus (siamang) (Eukaryotes > Animals > Mammals > Primates)
Derived from the reference map by orthology, which does not show that the pathway is active here.

Interactions and regulation (reference wiring, genes placed by orthology):
  Key: -> activation, -| inhibition, => induced expression, =| repressed expression, --- binding, -+- dissociation, ..> indirect effect, -/- lost interaction, ... state change.
  TRAF2/TRAF5 -> MAP3K7; MAP3K14; BIRC2/BIRC3
  BIRC2/BIRC3 ubiquitinates RIPK1
  RIPK1 -> IKBKG
  MAP3K7 phosphorylates MAP2K4/MAP2K7, MAP2K3/MAP2K6 and IKBKB
  MAP2K3/MAP2K6 phosphorylates MAPK12 group (MAPK12, MAPK11, MAPK13, MAPK14)
  MAPK12 group -> CEBPB
  MAPK12 group ..> RPS6KA5/RPS6KA4
  RPS6KA5/RPS6KA4 -> CREB1 group (CREB1, CREB3L3, CREB3L1, CREB3L2, CREB3, CREB3L4, ATF2, ATF4, CREB5, ATF6B, 129488401 [ATF4])
  MAP2K4/MAP2K7 phosphorylates MAPK8/MAPK9/MAPK10
  MAPK8/MAPK9/MAPK10 ..> JUN/FOS
  MAPK8/MAPK9/MAPK10 -> ITCH (phosphorylation)
  ITCH -| CFLAR
  CFLAR -| CASP8/CASP10
  CASP8/CASP10 -> CASP7; CASP3
  IKBKB phosphorylates NFKBIA
  NFKBIA -+- RELA/NFKB1
  RELA/NFKB1 => CFLAR
  MAP3K14 phosphorylates CHUK
  MAP3K5 -> MAP2K4/MAP2K7
  MAP3K8 -> MAP2K4/MAP2K7
  MAP3K8 phosphorylates MAP2K1
  MAP2K1 phosphorylates MAPK1/MAPK3
  MAPK1/MAPK3 ..> RPS6KA5/RPS6KA4
  RIPK1 --- RIPK3
  RIPK3 phosphorylates MLKL
  MLKL -> PGAM5
  RIPK1 -> FADD (phosphorylation)
  FADD -> CASP8/CASP10
  PGAM5 -> DNM1L (dephosphorylation)
  TNF/LTA -> TNFRSF1B
  TNFRSF1B -> TRAF2; DAB2IP
  TNFRSF1B -> IRF1 (indirect effect)
  TRAF2 -> PIK3CD group (PIK3CD, PIK3CB, PIK3CA, PIK3R2, PIK3R1, PIK3R3); MAP3K14; BIRC2/BIRC3
  MAP3K14 phosphorylates IKBKG/IKBKB/CHUK
  IKBKG/IKBKB/CHUK phosphorylates NFKBIA
  PIK3CD group ..> AKT3/AKT2/AKT1 (phosphorylation)
  BIRC2/BIRC3 -> RIPK1
  RIPK1 -> MAP2K3
  MAP2K3 phosphorylates MAPK12 group
  DAB2IP ..> MAPK8/MAPK9/MAPK10
  MAPK8/MAPK9/MAPK10 phosphorylates JUN
  IRF1 => IFNB1

Genes:
  PIK3CD (129472333): (RefSeq) phosphatidylinositol 4,5-bisphosphate 3-kinase catalytic subunit delta isoform isoform X3 [K00922; EC 2.7.1.153]
  PIK3CB (129491246): (RefSeq) phosphatidylinositol 4,5-bisphosphate 3-kinase catalytic subunit beta isoform isoform X1 [K00922; EC 2.7.1.153]
  PIK3CA (134733102): (RefSeq) phosphatidylinositol 4,5-bisphosphate 3-kinase catalytic subunit alpha isoform isoform X1 [K00922; EC 2.7.1.153]
  MMP3 (129479563): matrix metalloproteinase-3 (stromelysin 1, progelatinase) [K01394; EC 3.4.24.17]
  CASP3 (129481304): caspase 3 [K02187; EC 3.4.22.56]
  FADD (129478993): FAS-associated death domain protein [K02373]
  NFKB1 (129492054): nuclear factor NF-kappa-B p105 subunit [K02580]
  PIK3R2 (129460949): (RefSeq) phosphatidylinositol 3-kinase regulatory subunit beta [K02649]
  PIK3R1 (129467232): (RefSeq) phosphatidylinositol 3-kinase regulatory subunit alpha isoform X1 [K02649]
  PIK3R3 (129469116): (RefSeq) phosphatidylinositol 3-kinase regulatory subunit gamma isoform X1 [K02649]
  RIPK1 (129473776): receptor-interacting serine/threonine-protein kinase 1 [K02861; EC 2.7.11.1]
  TNF (129473430): tumor necrosis factor superfamily, member 2 [K03156]
  TRADD (129492987): tumor necrosis factor receptor type 1-associated DEATH domain protein [K03171]
  TRAF1 (129478948): TNF receptor-associated factor 1 [K03172]
  TRAF2 (129478662): TNF receptor-associated factor 2 [K03173; EC 2.3.2.27]
  TRAF3 (129487417): TNF receptor-associated factor 3 [K03174]
  MAP2K1 (129482364): mitogen-activated protein kinase kinase 1 [K04368; EC 2.7.12.2]
  MAPK1 (129467682): mitogen-activated protein kinase 1/3 [K04371; EC 2.7.11.24]
  MAPK3 (129492526): mitogen-activated protein kinase 1/3 [K04371; EC 2.7.11.24]
  ATF4 (129467650): cyclic AMP-dependent transcription factor ATF-4 [K04374]
  129488401: cyclic AMP-dependent transcription factor ATF-4 [K04374]
  FOS (129487641): (RefSeq) protein C-Fos isoform X1 [K04379]
  CASP7 (129465957): caspase 7 [K04397; EC 3.4.22.60]
  CASP8 (129488275): caspase 8 [K04398; EC 3.4.22.61]
  CASP10 (129488268): caspase 10 [K04400; EC 3.4.22.63]
  TAB1 (129468541): TAK1-binding protein 1 [K04403]
  TAB2 (129475068): TAK1-binding protein 2 [K04404]
  MAP3K8 (129480776): mitogen-activated protein kinase kinase kinase 8 [K04415; EC 2.7.11.25]
  MAP3K5 (129473996): mitogen-activated protein kinase kinase kinase 5 [K04426; EC 2.7.11.25]
  MAP3K7 (129470879): mitogen-activated protein kinase kinase kinase 7 [K04427; EC 2.7.11.25]
  MAP2K4 (129470325): mitogen-activated protein kinase kinase 4 [K04430; EC 2.7.12.2]
  MAP2K7 (129459372): mitogen-activated protein kinase kinase 7 [K04431; EC 2.7.12.2]
  MAP2K3 (129461583): mitogen-activated protein kinase kinase 3 [K04432; EC 2.7.12.2]
  MAP2K6 (129461683): mitogen-activated protein kinase kinase 6 [K04433; EC 2.7.12.2]
  MAPK8 (129480890): mitogen-activated protein kinase 8/9/10 (c-Jun N-terminal kinase) [K04440; EC 2.7.11.24]
  MAPK9 (129485903): mitogen-activated protein kinase 8/9/10 (c-Jun N-terminal kinase) [K04440; EC 2.7.11.24]
  MAPK10 (129492160): mitogen-activated protein kinase 8/9/10 (c-Jun N-terminal kinase) [K04440; EC 2.7.11.24]
  MAPK12 (129468569): p38 MAP kinase [K04441; EC 2.7.11.24]
  MAPK11 (129468570): p38 MAP kinase [K04441; EC 2.7.11.24]
  MAPK13 (129473645): p38 MAP kinase [K04441; EC 2.7.11.24]
  MAPK14 (129473646): p38 MAP kinase [K04441; EC 2.7.11.24]
  RPS6KA5 (129487534): ribosomal protein S6 kinase alpha-5 [K04445; EC 2.7.11.1]
  JUN (129458421): transcription factor AP-1 [K04448]
  ATF2 (129488074): cyclic AMP-dependent transcription factor ATF-2 [K04450]
  AKT3 (129458783): RAC serine/threonine-protein kinase [K04456; EC 2.7.11.1]
  AKT2 (129466472): RAC serine/threonine-protein kinase [K04456; EC 2.7.11.1]
  AKT1 (129487386): RAC serine/threonine-protein kinase [K04456; EC 2.7.11.1]
  MAP3K14 (129470701): mitogen-activated protein kinase kinase kinase 14 [K04466; EC 2.7.11.25]
  CHUK (129467595): inhibitor of nuclear factor kappa-B kinase subunit alpha [K04467; EC 2.7.11.10]
  IL1B (129462037): interleukin 1 beta [K04519]
  SOCS3 (129462511): suppressor of cytokine signaling 3 [K04696]
  CFLAR (129488260): CASP8 and FADD-like apoptosis regulator [K04724]
  XIAP (129475801): E3 ubiquitin-protein ligase XIAP [K04725; EC 2.3.2.27]
  NFKBIA (129489215): (RefSeq) NF-kappa-B inhibitor alpha [K04734]
  RELA (129469920): transcription factor p65 [K04735]
  TNFRSF1B (129472061): tumor necrosis factor receptor superfamily member 1B [K05141]
  IL18R1 (129462127): interleukin 18 receptor 1 [K05173]
  IL6 (129479410): interleukin 6 [K05405]
  IFNB1 (129490755): interferon beta [K05415]
  LIF (129468113): leukemia inhibitory factor [K05419]
  CSF2 (129493023): granulocyte-macrophage colony-stimulating factor [K05427]
  IL15 (129481088): interleukin 15 [K05433]
  VEGFD (129475506): vascular endothelial growth factor C/D [K05449]
  VEGFC (129481275): vascular endothelial growth factor C/D [K05449]
  CSF1 (134733799): macrophage colony-stimulating factor 1 [K05453]
  LTA (129472945): lymphotoxin alpha (TNF superfamily, member 1) [K05468]
  CXCL1 (129491725): C-X-C motif chemokine 1/2/3 [K05505]
  129492252: C-X-C motif chemokine 1/2/3 [K05505]
  129492254: C-X-C motif chemokine 1/2/3 [K05505]
  CXCL6 (129491905): C-X-C motif chemokine 5/6 [K05506]
  CXCL5 (129492256): C-X-C motif chemokine 5/6 [K05506]
  CX3CL1 (129457733): C-X3-C motif chemokine 1 [K05508]
  ITCH (129474533): (RefSeq) E3 ubiquitin-protein ligase Itchy homolog isoform X1 [K05632; EC 2.3.2.26]
  CREB1 (129488339): cyclic AMP-responsive element-binding protein 1 [K05870]
  JAG1 (129474832): jagged-1 [K06052]
  ADAM17 (129468378): disintegrin and metalloproteinase domain-containing protein 17 [K06059; EC 3.4.24.86]
  ICAM1 (129460413): intercellular adhesion molecule 1 [K06490]
  SELE (134734787): selectin, endothelial cell [K06494]
  VCAM1 (134733744): vascular cell adhesion molecule 1 [K06527]
  IKBKB (129491548): inhibitor of nuclear factor kappa-B kinase subunit beta [K07209; EC 2.7.11.10]
  IKBKG (129476172): inhibitor of nuclear factor kappa-B kinase subunit gamma [K07210]
  MMP14 (129489367): matrix metalloproteinase-14 (membrane-inserted) [K07763; EC 3.4.24.80]
  CYLD (129492548): ubiquitin carboxyl-terminal hydrolase CYLD [K08601; EC 3.4.19.12]
  RIPK3 (129489294): receptor-interacting serine/threonine-protein kinase 3 [K08847; EC 2.7.11.1]
  MLKL (129492731): mixed lineage kinase domain-like [K08849; EC 2.7.11.1]
  JUNB (129459467): transcription factor jun-B [K09028]
  CREB5 (129490105): cyclic AMP-responsive element-binding protein 5 [K09047]
  CREB3L3 (129465340): cyclic AMP-responsive element-binding protein 3 [K09048]
  CREB3L1 (129483878): cyclic AMP-responsive element-binding protein 3 [K09048]
  CREB3L2 (129485054): cyclic AMP-responsive element-binding protein 3 [K09048]
  CREB3 (129490185): cyclic AMP-responsive element-binding protein 3 [K09048]
  CREB3L4 (134734346): cyclic AMP-responsive element-binding protein 3 [K09048]
  ATF6B (129473322): cyclic AMP-dependent transcription factor ATF-6 beta [K09049]
  BCL3 (129465379): B-cell CLL/lymphoma 3 protein [K09258]
  IRF1 (129493356): interferon regulatory factor 1 [K09444]
  BAG4 (129491520): (RefSeq) BAG family molecular chaperone regulator 4 isoform X1 [K09558]
  TRAF5 (129458211): TNF receptor-associated factor 5 [K09849]
  CEBPB (129474490): CCAAT/enhancer binding protein (C/EBP), beta [K10048]
  NOD2 (129492547): nucleotide-binding oligomerization domain-containing protein 2 [K10165]
  TNFAIP3 (129474201): tumor necrosis factor, alpha-induced protein 3 [K11859; EC 3.4.19.12]
  PTGS2 (129458621): prostaglandin-endoperoxide synthase 2 [K11987; EC 1.14.99.1]
  CCL5 (129469442): C-C motif chemokine 5 [K12499]
  CXCL10 (129492237): C-X-C motif chemokine 10 [K12671]
  TAB3 (129475613): TAK1-binding protein 3 [K12793]
  129469559: C-C motif chemokine 2 [K14624]
  CCL20 (129487271): C-C motif chemokine 20 [K14625]
  PGAM5 (129460369): serine/threonine-protein phosphatase PGAM5 [K15637; EC 3.1.3.16]
  BIRC2 (129479552): baculoviral IAP repeat-containing protein 2/3 [K16060]
  BIRC3 (129479553): baculoviral IAP repeat-containing protein 2/3 [K16060]
  EDN1 (129473439): endothelin-1 [K16366]
  RPS6KA4 (129461713): ribosomal protein S6 kinase alpha-4 [K16510; EC 2.7.11.1]
  DNM1L (129483157): (RefSeq) dynamin-1-like protein isoform X2 [K17065; EC 3.6.5.5]
  DAB2IP (129478939): disabled homolog 2-interacting protein [K19901]
  FRMD8 (129468489): FERM domain-containing protein 8 [K23972]
  129475877: FERM domain-containing protein 8 [K23972]

The pathway described above: TNF signaling pathway - Symphalangus syndactylus (siamang)
KEGG pathway ssyn04668
Class: Environmental Information Processing > Signal transduction
